DNA replication in Leptospira perdikensis

Class: Genetic information processing. Proteins placed by automatic annotation (unreviewed entries).

Member: ribonucleoside-diphosphate reductase (EC 1.17.4.1). Genes: EHQ49_03900 (A0A4R9JI95), EHQ49_03905 (A0A4R9JK39)
  a 2'-deoxyribonucleoside 5'-diphosphate + [thioredoxin]-disulfide + H2O = a ribonucleoside 5'-diphosphate + [thioredoxin]-dithiol [RHEA:23252]
